Pathway: DNA replication - Platalea leucorodia (Eurasian spoonbill)
KEGG pathway plec03030
Organism: Platalea leucorodia (Eurasian spoonbill) (Eukaryotes > Animals > Birds > Pelecaniformes)
Projected from a reference pathway through KEGG orthologs, so not all of it need apply to this organism.
Only part of this genome's gene assignments is listed here.
Class: Genetic Information Processing > Replication and repair

A complex network of interacting proteins and enzymes is required for DNA replication. Generally, DNA replication follows a multistep enzymatic pathway. At the DNA replication fork, a DNA helicase (DnaB or MCM complex) precedes the DNA synthetic machinery and unwinds the duplex parental DNA in cooperation with the SSB or RPA. On the leading strand, replication occurs continuously in a 5 to 3 direction, whereas on the lagging strand, DNA replication occurs discontinuously by synthesis and joining of short Okazaki fragments. In prokaryotes, the leading strand replication apparatus consists of a DNA polymerase (pol III core), a sliding clamp (beta), and a clamp loader (gamma delta complex). The DNA primase (DnaG) is needed to form RNA primers. Normally, during replication of the lagging-strand DNA template, an RNA primer is removed either by an RNase H or by the 5 to 3 exonuclease activity of DNA pol I, and the DNA ligase joins the Okazaki fragments. In eukaryotes, three DNA polymerases (alpha, delta, and epsilon) have been identified. DNA primase forms a permanent complex with DNA polymerase alpha. PCNA and RFC function as a clamp and a clamp loader. FEN 1 and RNase H1 remove the RNA from the Okazaki fragments and DNA ligase I joins the DNA.

## Genes
MCM5 (309589512): DNA replication licensing factor MCM5 [K02209; EC 5.6.2.3]
POLA2 (309601412): DNA polymerase alpha subunit B [K02321]
POLE (309596471): DNA polymerase epsilon subunit 1 [K02324; EC 2.7.7.7]
MCM6 (309590540): DNA replication licensing factor MCM6 [K02542; EC 5.6.2.3]
POLD3 (309604506): DNA polymerase delta subunit 3 [K03504]
POLD4 (309593810): DNA polymerase delta subunit 4 [K03505]
LOC309599594 (309599594): DNA polymerase epsilon subunit 4 [K03506; EC 2.7.7.7]
FEN1 (309593594): flap endonuclease-1 [K04799; EC 3.1.-.-]
LOC309601560 (309601560): proliferating cell nuclear antigen [K04802]
LOC309602313 (309602313): proliferating cell nuclear antigen [K04802]
RNASEH2B (309586657): ribonuclease H2 subunit B [K10744]
RFC1 (309592627): replication factor C subunit 1 [K10754]
RFC4 (309594113): replication factor C subunit 2/4 [K10755]
RFC2 (309597915): replication factor C subunit 2/4 [K10755]
RFC3 (309587034): replication factor C subunit 3/5 [K10756]
RFC5 (309596704): replication factor C subunit 3/5 [K10756]
